Glutathione metabolism in Clostridium baratii str Sullivan
Subsystem of AGORA2 Clostridium baratii str Sullivan, a genome-scale metabolic model of Clostridium baratii str Sullivan, version 2.01. It holds 3 reactions and 8 genes.

reaction | equation | compartment | EC | gene rule | PMID
AMPTASECG: Alanyl Aminopeptidase (Cys-Gly) | L-cysteinylglycine + H2O → L-cysteine + Glycine | cytosol | 3.4.11.1, 3.4.11.2, 3.4.11.23, 3.4.13.-, 3.4.13.18 | (U729_RS06715 or U729_RS11310) or U729_RS06075 or U729_RS06125 or (U729_RS14230 or U729_RS08365) or U729_RS06860 | -
GLUCYS: Gamma-Glutamylcysteine Synthetase | ATP + L-cysteine + L-glutamate → ADP + gamma-L-Glutamyl-L-cysteine + H+ + phosphate | cytosol | 6.3.2.2 | U729_RS12160 | -
GTHS: Glutathione Synthetase | ATP + gamma-L-Glutamyl-L-cysteine + Glycine → ADP + Reduced glutathione + H+ + phosphate | cytosol | 6.3.2.3 | U729_RS12160 | -

Genes: U729_RS06715, U729_RS11310, U729_RS06075, U729_RS06125, U729_RS14230, U729_RS08365, U729_RS06860, U729_RS12160